7,8-dihydroneopterin triphosphate biosynthesis in Planotetraspora thailandica

Class: Cofactor biosynthesis. Proteins placed by automatic annotation (unreviewed entries).

Sub-pathway: 7,8-dihydroneopterin triphosphate from GTP
Step 1 of 1: GTP cyclohydrolase I (EC 3.5.4.16). Genes: folE2 (Pth03_11600, A0A8J3V0F6), folE (Pth03_08440, A0A8J3V9E2)
  GTP + H2O = 7,8-dihydroneopterin 3'-triphosphate + formate + H(+) [RHEA:17473]
